A KEGG organism pathway
Organism: Haloarcula salina MBLA0135
Derived from the reference map by orthology, which does not show that the pathway is active here.
Only part of this genome's gene assignments is listed here.

## Reactions
Glycerone phosphate => D-Glyceraldehyde 3-phosphate. D-Glyceraldehyde 3-phosphate <=> Glycerone phosphate (R01015, EC 5.3.1.1). Catalysed by triosephosphate isomerase (TIM): tpiA (ACOZ4I_06435).

Name of this pathway: Inositol phosphate metabolism - Haloarcula salina MBLA0135
KEGG pathway hsaa00562
Class: Metabolism > Carbohydrate metabolism
